A KEGG organism pathway
Organism: Leuconostoc mesenteroides subsp. mesenteroides ATCC 8293 (Prokaryotes > Bacteria > Bacilli > Leuconostoc)
Derived from the reference map by orthology, which does not show that the pathway is active here.

Reaction sequence 1
1) Pyruvate + Thiamin diphosphate => 2-(alpha-Hydroxyethyl)thiamine diphosphate. Pyruvate + Thiamin diphosphate <=> 2-(alpha-Hydroxyethyl)thiamine diphosphate + CO2 (R00014, EC 1.2.4.1). Catalysed by pyruvate dehydrogenase E1 component subunit alpha: LEUM_0737; pyruvate dehydrogenase E1 component subunit beta: LEUM_0738.
2) 2-(alpha-Hydroxyethyl)thiamine diphosphate + Enzyme N6-(lipoyl)lysine <=> [Dihydrolipoyllysine-residue acetyltransferase] S-acetyldihydrolipoyllysine + Thiamin diphosphate (R03270, EC 1.2.4.1). Catalysed by pyruvate dehydrogenase E1 component subunit alpha: LEUM_0737; pyruvate dehydrogenase E1 component subunit beta: LEUM_0738.
3) [Dihydrolipoyllysine-residue acetyltransferase] S-acetyldihydrolipoyllysine <=> Acetyl-CoA + Enzyme N6-(dihydrolipoyl)lysine. Acetyl-CoA + Enzyme N6-(dihydrolipoyl)lysine <=> CoA + [Dihydrolipoyllysine-residue acetyltransferase] S-acetyldihydrolipoyllysine (R02569, EC 2.3.1.12). Catalysed by pyruvate dehydrogenase E2 component (dihydrolipoyllysine-residue acetyltransferase): LEUM_0739.
  Alternative to steps 1-3: Pyruvate => Acetyl-CoA. Pyruvate + CoA + NAD+ <=> Acetyl-CoA + CO2 + NADH + H+ (R00209, EC 1.2.1.104). Catalysed by pyruvate dehydrogenase E1 component subunit alpha: LEUM_0737; pyruvate dehydrogenase E1 component subunit beta: LEUM_0738; dihydrolipoyl dehydrogenase: LEUM_0740; pyruvate dehydrogenase E2 component (dihydrolipoyllysine-residue acetyltransferase): LEUM_0739.
4) Enzyme N6-(dihydrolipoyl)lysine <=> Enzyme N6-(lipoyl)lysine. Enzyme N6-(dihydrolipoyl)lysine + NAD+ <=> Enzyme N6-(lipoyl)lysine + NADH + H+ (R07618, EC 1.8.1.4). Catalysed by dihydrolipoyl dehydrogenase: LEUM_0740.

Reaction sequence 2
1) Acetyl-CoA <=> Acetyl phosphate. Acetyl-CoA + Orthophosphate <=> CoA + Acetyl phosphate (R00230, EC 2.3.1.8). Catalysed by phosphate acetyltransferase: LEUM_1466.
2) Acetyl phosphate <=> Acetate. ATP + Acetate <=> ADP + Acetyl phosphate (R00315, EC 2.7.2.1). Catalysed by acetate kinase: LEUM_0469, LEUM_1280.

Further reactions
  Phosphoenolpyruvate => Oxaloacetate. Orthophosphate + Oxaloacetate <=> H2O + Phosphoenolpyruvate + CO2 (R00345, EC 4.1.1.31). Catalysed by phosphoenolpyruvate carboxylase: LEUM_1694.
  Phosphoenolpyruvate => Pyruvate. ATP + Pyruvate <=> ADP + Phosphoenolpyruvate (R00200, EC 2.7.1.40). Catalysed by pyruvate kinase: LEUM_0775.
  Pyruvate => Acetyl phosphate. Pyruvate + Orthophosphate + Oxygen <=> Acetyl phosphate + Hydrogen peroxide + CO2 (R00207, EC 1.2.3.3). Catalysed by pyruvate oxidase: LEUM_0977.
  Acetyl phosphate => Acetate. Acetyl phosphate + H2O <=> Acetate + Orthophosphate (R00317, EC 3.6.1.7). Catalysed by acylphosphatase: LEUM_1730.
  Acetyl-CoA => Malonyl-CoA. ATP + Acetyl-CoA + HCO3- <=> ADP + Orthophosphate + Malonyl-CoA (R00742, EC 6.4.1.2). Catalysed by acetyl-CoA carboxylase, biotin carboxylase subunit: LEUM_0317, LEUM_0984; acetyl-CoA carboxylase carboxyl transferase subunit alpha: LEUM_0319; acetyl-CoA carboxylase carboxyl transferase subunit beta: LEUM_0318; acetyl-CoA carboxylase biotin carboxyl carrier protein: LEUM_0983, LEUM_0315.
  Acetyl-CoA => alpha-Isopropylmalate. alpha-Isopropylmalate + CoA <=> Acetyl-CoA + 3-Methyl-2-oxobutanoic acid + H2O (R01213, EC 2.3.3.13). Catalysed by 2-isopropylmalate synthase: LEUM_2032.
  (R)-Lactate <=> Pyruvate. (R)-Lactate + NAD+ <=> Pyruvate + NADH + H+ (R00704, EC 1.1.1.28). Catalysed by D-lactate dehydrogenase: LEUM_0373, LEUM_2043, LEUM_1756, LEUM_1837.
  Phosphoenolpyruvate => Pyruvate. Nucleoside triphosphate + Pyruvate <=> NDP + Phosphoenolpyruvate (R02320, EC 2.7.1.40). Catalysed by pyruvate kinase: LEUM_0775.
  (S)-Malate => (S)-Lactate. (S)-Malate <=> (S)-Lactate + CO2 (R11074, EC 4.1.1.101). Catalysed by malolactic enzyme: LEUM_1005.
  (S)-Lactate <=> Pyruvate. (S)-Lactate + NAD+ <=> Pyruvate + NADH + H+ (R00703, EC 1.1.1.27). Catalysed by L-lactate dehydrogenase: LEUM_0076.
  Acetaldehyde <=> Acetyl-CoA. Acetaldehyde + CoA + NAD+ <=> Acetyl-CoA + NADH + H+ (R00228, EC 1.2.1.10). Catalysed by acetaldehyde dehydrogenase / alcohol dehydrogenase: LEUM_0146.
  Ethanol <=> Acetaldehyde. Ethanol + NAD+ <=> Acetaldehyde + NADH + H+ (R00754, EC 1.1.1.1). Catalysed by acetaldehyde dehydrogenase / alcohol dehydrogenase: LEUM_0146; alcohol dehydrogenase, propanol-preferring: LEUM_1919.
  (R)-S-Lactoylglutathione <=> Methylglyoxal. (R)-S-Lactoylglutathione <=> Glutathione + Methylglyoxal (R02530, EC 4.4.1.5). Catalysed by lactoylglutathione lyase: LEUM_0601.

Compounds on the reference map, across all species
Pyruvate; Acetyl-CoA; Acetate; Oxaloacetate; Succinate; Formate; Thiamin diphosphate; Phosphoenolpyruvate; Malonyl-CoA; Acetaldehyde; Fumarate; (S)-Malate; (S)-Lactate; Acetyl phosphate; (R)-Lactate; Acetoacetyl-CoA; (S)-Lactaldehyde; Ethanol; Methylglyoxal; (R)-Lactaldehyde; (R)-2-Hydroxybutane-1,2,4-tricarboxylate; (R)-2-Ethylmalate; alpha-Isopropylmalate; Acetylenedicarboxylate; (R)-S-Lactoylglutathione; 2-Hydroxyethylenedicarboxylate; 2-(alpha-Hydroxyethyl)thiamine diphosphate; Acetyl adenylate; 2-Propylmalate; Enzyme N6-(lipoyl)lysine; Enzyme N6-(dihydrolipoyl)lysine; [Dihydrolipoyllysine-residue acetyltransferase] S-acetyldihydrolipoyllysine

The pathway described above: Pyruvate metabolism - Leuconostoc mesenteroides subsp. mesenteroides ATCC 8293
KEGG pathway lme00620
Class: Metabolism > Carbohydrate metabolism

Modules complete in this genome
  Phosphate acetyltransferase-acetate kinase pathway, acetyl-CoA => acetate (M00579)
  Pyruvate oxidation, pyruvate => acetyl-CoA (M00307)

Related pathways
  Glycolysis / Gluconeogenesis; Citrate cycle (TCA cycle); Fatty acid biosynthesis; Alanine, aspartate and glutamate metabolism; Glycine, serine and threonine metabolism; Valine, leucine and isoleucine biosynthesis; Lysine biosynthesis; Glyoxylate and dicarboxylate metabolism; Propanoate metabolism; Butanoate metabolism; Nicotinate and nicotinamide metabolism
